Coenzyme A biosynthesis in Sphingobacterium paucimobilis HER1398

Class: Cofactor biosynthesis. Proteins placed by automatic annotation (unreviewed entries).

Sub-pathway: CoA from (R)-pantothenate
Step 1 of 5: pantothenate kinase (EC 2.7.1.33). Genes: coaA (M472_13645, U2HDI4)
  (R)-pantothenate + ATP = (R)-4'-phosphopantothenate + ADP + H(+) [RHEA:16373]
Step 3 of 5: phosphopantothenoylcysteine decarboxylase (EC 4.1.1.36); phosphopantothenate--cysteine ligase (CTP) (EC 6.3.2.5). Genes: coaBC (M472_22240, U2HIB4)
  N-[(R)-4-phosphopantothenoyl]-L-cysteine + H(+) = (R)-4'-phosphopantetheine + CO2 [RHEA:16793]
  (R)-4'-phosphopantothenate + L-cysteine + CTP = N-[(R)-4-phosphopantothenoyl]-L-cysteine + CMP + diphosphate + H(+) [RHEA:19397]
Step 4 of 5: pantetheine-phosphate adenylyltransferase (EC 2.7.7.3). Genes: coaD (M472_13445, U2HDF2)
  (R)-4'-phosphopantetheine + ATP + H(+) = 3'-dephospho-CoA + diphosphate [RHEA:19801]
Step 5 of 5: dephospho-CoA kinase (EC 2.7.1.24). Genes: coaE (M472_11905, U2HVC5)
  3'-dephospho-CoA + ATP = ADP + CoA + H(+) [RHEA:18245]
